Organism: Meinhardsimonia xiamenensis. Proteins placed by automatic annotation (unreviewed entries).

Sub-pathway: 2-dehydro-3-deoxy-D-gluconate from pectin
Step 4 of 5: 5-dehydro-4-deoxy-D-glucuronate isomerase (EC 5.3.1.17). Genes: kduI (SAMN05216257_105281, A0A1G9FNR8)
  5-dehydro-4-deoxy-D-glucuronate = 3-deoxy-D-glycero-2,5-hexodiulosonate [RHEA:23896]

Pathway: pectin degradation (glycan metabolism) in Meinhardsimonia xiamenensis.
